One subsystem of AGORA2 Planococcus massiliensis DSM 28915, a genome-scale metabolic model of Planococcus massiliensis DSM 28915, version 2.01: 9 reactions and 15 genes.
Reactions are grouped by the subsystem they have in other AGORA2 strains.

1. (S)-1-pyrroline-5-carboxylate:NADP+ oxidoreductase
   1-Pyrroline-5-carboxylate + 2 H2O + NADP+ <-> L-glutamate + H+ + NADPH  (cytoplasm)
   Genes: BN1080_RS11160

2. Glutamine Synthetase, EC 6.3.1.2
   ATP + L-glutamate + Ammonium -> ADP + L-glutamine + H+ + phosphate  (cytoplasm)
   Genes: BN1080_RS07035

3. glutaminase, EC 1.4.1.13, 1.4.7.1, 3.5.1.2, 3.5.1.38, 4.3.3.6, 6.3.4.2, 6.3.5.2, 6.3.5.4, 6.3.5.5
   L-glutamine + H2O -> L-glutamate + Ammonium  (cytoplasm)
   Genes: BN1080_RS03305 or BN1080_RS06495 or BN1080_RS00090 or BN1080_RS06490 or BN1080_RS00085

4. glutamate dehydrogenase (NAD), EC 1.4.1.4
   L-glutamate + H2O + NAD+ -> 2-Oxoglutarate + H+ + NADH + Ammonium  (cytoplasm)
   Genes: BN1080_RS11150 or BN1080_RS15365

5. D-alanine transaminase, EC 2.6.1.21
   2-Oxoglutarate + D-alanine <-> D-Glutamate + Pyruvate  (cytoplasm)
   Genes: BN1080_RS10860

6. glutamate racemase, EC 5.1.1.3
   D-Glutamate <-> L-glutamate  (cytoplasm)
   Genes: BN1080_RS10190

7. glutamate dehydrogenase (NADP), EC 1.4.1.4
   L-glutamate + H2O + NADP+ <-> 2-Oxoglutarate + H+ + NADPH + Ammonium  (cytoplasm)
   Genes: BN1080_RS15365 or BN1080_RS13100 or BN1080_RS02580 or BN1080_RS05460 or BN1080_RS02575

8. L-Glutamate:NADP+ oxidoreductase (transaminating), EC 1.4.1.13
   2 L-glutamate + NADP+ <-> 2-Oxoglutarate + L-glutamine + H+ + NADPH  (cytoplasm)
   Genes: (BN1080_RS05460 or BN1080_RS02575) and BN1080_RS02580

9. 1-pyrroline-5-carboxylate dehydrogenase, EC 1.5.1.12
   L-Glutamate 5-semialdehyde + H2O + NAD+ -> L-glutamate + 2 H+ + NADH  (cytoplasm)
   Genes: BN1080_RS11160

Subsystem: Glutamate metabolism